Phosphatidylglycerol biosynthesis in Caldicellulosiruptor kronotskyensis 2002

Class: Phospholipid metabolism. Proteins placed by automatic annotation (unreviewed entries).

Sub-pathway: phosphatidylglycerol from CDP-diacylglycerol
Step 1 of 2: CDP-diacylglycerol--glycerol-3-phosphate 1-phosphatidyltransferase (EC 2.7.8.5). Genes: Calkro_1251 (E4SBI9), Calkro_1697 (E4SFM4)
  a CDP-1,2-diacyl-sn-glycerol + sn-glycerol 3-phosphate = a 1,2-diacyl-sn-glycero-3-phospho-(1'-sn-glycero-3'-phosphate) + CMP + H(+) [RHEA:12593]
